Organism: Oryza alta
Source: MapMan bin assignment (PLAZA 5.0)

Genes assigned to this bin (3):
- GWHGAZTO061548
- GWHGAZTO009235
- GWHGAZTO045725

MapMan bin: Cell cycle organisation > cytokinesis > phragmoplast microtubule organization > microtubule plus-end-tracking protein (EB1)
Identifier: 13.4.3.1
Parent bin: Cell cycle organisation > cytokinesis > phragmoplast microtubule organization
